Organism: Cohnella xylanilytica. Proteins placed by automatic annotation (unreviewed entries).

Member: glucuronate isomerase (EC 5.3.1.12). Genes: uxaC (H7B90_10445, A0A841TU64)
  D-glucuronate = D-fructuronate [RHEA:13049]
  aldehydo-D-galacturonate = keto-D-tagaturonate [RHEA:27702]
Member: mannonate dehydratase (EC 4.2.1.8). Genes: uxuA (H7B90_05925, A0A841TTC1), H7B90_05970 (A0A841TV84)
  D-mannonate = 2-dehydro-3-deoxy-D-gluconate + H2O [RHEA:20097]
Member: glucuronate isomerase (EC 5.3.1.12). Genes: uxaC (H7B90_05915, A0A841TRC8)
  aldehydo-D-galacturonate = keto-D-tagaturonate [RHEA:27702]
  D-glucuronate = D-fructuronate [RHEA:13049]

Pathway: pentose and glucuronate interconversion (carbohydrate metabolism) in Cohnella xylanilytica.
